A KEGG organism pathway
Organism: Shewanella rhizosphaerae (Prokaryotes > Bacteria > other Gammaproteobacteria > Shewanella)
Derived from the reference map by orthology, which does not show that the pathway is active here.

[Genes]
  htpG (K0I63_11560): molecular chaperone HtpG [K04079]
  K0I63_05050: tRNA-Ile [K14230]
  K0I63_09275: tRNA-Met [K14230]
  K0I63_09280: tRNA-Met [K14230]
  K0I63_09285: tRNA-Met [K14230]
  K0I63_14635: tRNA-Met [K14230]
  K0I63_15110: tRNA-Met [K14230]
  K0I63_15130: tRNA-Met [K14230]
  dnaK (K0I63_14715): molecular chaperone DnaK [K04043]
  groL (K0I63_02405): chaperonin GroEL [K04077; EC 5.6.1.7]

Name of this pathway: Integrated stress response (ISR) signaling pathway - Shewanella rhizosphaerae
KEGG pathway srhs04156
Class: Cellular Processes > Cell growth and death
